Guanine degradation in Mycobacteroides stephanolepidis

Class: Purine metabolism. Proteins placed by automatic annotation (unreviewed entries).

Other members. Genes: MSTE_02897 (A0A1Z4EZ59)
